A KEGG organism pathway
Organism: Stenotrophomonas oahuensis (Prokaryotes > Bacteria > other Gammaproteobacteria > Stenotrophomonas)
Projected from a reference pathway through KEGG orthologs, so not all of it need apply to this organism.

## Reaction sequence 1
1. Pyruvate => (S)-2-Acetolactate. (S)-2-Acetolactate + CO2 <=> 2 Pyruvate (R00226, EC 2.2.1.6). Catalysed by acetolactate synthase I/II/III large subunit: ilvG (PDM29_03470), PDM29_17855; acetolactate synthase II small subunit: PDM29_03475.
2. (S)-2-Acetolactate <=> 3-Hydroxy-3-methyl-2-oxobutanoic acid (R05071, EC 1.1.1.86). Catalysed by ketol-acid reductoisomerase: ilvC (PDM29_03465).
3. 3-Hydroxy-3-methyl-2-oxobutanoic acid <=> (R)-2,3-Dihydroxy-3-methylbutanoate. (R)-2,3-Dihydroxy-3-methylbutanoate + NADP+ <=> 3-Hydroxy-3-methyl-2-oxobutanoic acid + NADPH + H+ (R04440, EC 1.1.1.86). Catalysed by ketol-acid reductoisomerase: ilvC.
  Alternative to steps 2-3: (S)-2-Acetolactate => (R)-2,3-Dihydroxy-3-methylbutanoate. (R)-2,3-Dihydroxy-3-methylbutanoate + NADP+ <=> (S)-2-Acetolactate + NADPH + H+ (R04439, EC 1.1.1.86). Catalysed by ketol-acid reductoisomerase: ilvC.
4. (R)-2,3-Dihydroxy-3-methylbutanoate => 3-Methyl-2-oxobutanoic acid. (R)-2,3-Dihydroxy-3-methylbutanoate <=> 3-Methyl-2-oxobutanoic acid + H2O (R04441, EC 4.2.1.9). Catalysed by dihydroxy-acid dehydratase: ilvD (PDM29_05985).
5. 3-Methyl-2-oxobutanoic acid => L-Valine. L-Valine + 2-Oxoglutarate <=> 3-Methyl-2-oxobutanoic acid + L-Glutamate (R01214, EC 2.6.1.42). Catalysed by branched-chain amino acid aminotransferase: PDM29_11300.
6. New starting compound: 2-Oxobutanoate => (S)-2-Aceto-2-hydroxybutanoate. Pyruvate + 2-Oxobutanoate <=> (S)-2-Aceto-2-hydroxybutanoate + CO2 (R08648, EC 2.2.1.6). Catalysed by acetolactate synthase I/II/III large subunit: ilvG, PDM29_17855; acetolactate synthase II small subunit: PDM29_03475.
7. (S)-2-Aceto-2-hydroxybutanoate <=> (R)-3-Hydroxy-3-methyl-2-oxopentanoate (R05069, EC 1.1.1.86). Catalysed by ketol-acid reductoisomerase: ilvC.
8. (R)-3-Hydroxy-3-methyl-2-oxopentanoate <=> (R)-2,3-Dihydroxy-3-methylpentanoate. (R)-2,3-Dihydroxy-3-methylpentanoate + NADP+ <=> (R)-3-Hydroxy-3-methyl-2-oxopentanoate + NADPH + H+ (R05068, EC 1.1.1.86). Catalysed by ketol-acid reductoisomerase: ilvC.
9. (R)-2,3-Dihydroxy-3-methylpentanoate => (S)-3-Methyl-2-oxopentanoic acid. (R)-2,3-Dihydroxy-3-methylpentanoate <=> (S)-3-Methyl-2-oxopentanoic acid + H2O (R05070, EC 4.2.1.9). Catalysed by dihydroxy-acid dehydratase: ilvD.
10. (S)-3-Methyl-2-oxopentanoic acid => L-Isoleucine. L-Isoleucine + 2-Oxoglutarate <=> (S)-3-Methyl-2-oxopentanoic acid + L-Glutamate (R02199, EC 2.6.1.42). Catalysed by branched-chain amino acid aminotransferase: PDM29_11300.

## Reaction sequence 2
1. 3-Methyl-2-oxobutanoic acid + Acetyl-CoA => alpha-Isopropylmalate. alpha-Isopropylmalate + CoA <=> Acetyl-CoA + 3-Methyl-2-oxobutanoic acid + H2O (R01213, EC 2.3.3.13). Catalysed by 2-isopropylmalate synthase: PDM29_03485.
2. alpha-Isopropylmalate <=> (2R,3S)-3-Isopropylmalate. alpha-Isopropylmalate <=> 2-Isopropylmaleate + H2O (R03968, EC 4.2.1.33). Catalysed by 3-isopropylmalate/(R)-2-methylmalate dehydratase large subunit: leuC (PDM29_03490); 3-isopropylmalate/(R)-2-methylmalate dehydratase small subunit: leuD (PDM29_03495). Then: (2R,3S)-3-Isopropylmalate <=> 2-Isopropylmaleate + H2O (R04001, EC 4.2.1.33). Catalysed by 3-isopropylmalate/(R)-2-methylmalate dehydratase large subunit: leuC; 3-isopropylmalate/(R)-2-methylmalate dehydratase small subunit: leuD.
3. (2R,3S)-3-Isopropylmalate => 4-Methyl-2-oxopentanoate. (2R,3S)-3-Isopropylmalate + NAD+ <=> (2S)-2-Isopropyl-3-oxosuccinate + NADH + H+ (R04426, EC 1.1.1.85). Catalysed by 3-isopropylmalate dehydrogenase: leuB (PDM29_03500). Then: 4-Methyl-2-oxopentanoate + CO2 <=> (2S)-2-Isopropyl-3-oxosuccinate (R01652). Non-enzymatic.

## Reaction sequence 3 (genes listed for only part of it)
1. Pyruvate => (R)-2-Methylmalate. Reaction R07399. No gene is listed for this step.
2. (R)-2-Methylmalate => 2-Methylmaleate. (R)-2-Methylmalate <=> 2-Methylmaleate + H2O (R03896, EC 4.2.1.35). Catalysed by 3-isopropylmalate/(R)-2-methylmalate dehydratase large subunit: leuC; 3-isopropylmalate/(R)-2-methylmalate dehydratase small subunit: leuD.
3. 2-Methylmaleate => D-erythro-3-Methylmalate. 2-Methylmaleate + H2O <=> D-erythro-3-Methylmalate (R03898, EC 4.2.1.35). Catalysed by 3-isopropylmalate/(R)-2-methylmalate dehydratase large subunit: leuC; 3-isopropylmalate/(R)-2-methylmalate dehydratase small subunit: leuD.
4. D-erythro-3-Methylmalate => 2-Oxobutanoate. 2-Oxobutanoate + CO2 + NADH + H+ <=> D-erythro-3-Methylmalate + NAD+ (R00994, EC 1.1.1.85). Catalysed by 3-isopropylmalate dehydrogenase: leuB.

## Further reactions
  L-Threonine => 2-Oxobutanoate. L-Threonine <=> 2-Oxobutanoate + Ammonia (R00996, EC 4.3.1.19). Catalysed by threonine dehydratase: PDM29_03480, PDM29_05935.
  3-Methyl-2-oxobutanoic acid <=> L-Valine. L-Valine + Pyruvate <=> 3-Methyl-2-oxobutanoic acid + L-Alanine (R01215, EC 2.6.1.66). Catalysed by alanine-synthesizing transaminase: PDM29_03665.
  3-Methyl-2-oxobutanoic acid => L-Valine. L-Valine + H2O + NAD+ <=> 3-Methyl-2-oxobutanoic acid + Ammonia + NADH + H+ (R01434, EC 1.4.1.9). Catalysed by leucine dehydrogenase: PDM29_01630.
  (S)-3-Methyl-2-oxopentanoic acid => L-Isoleucine. L-Isoleucine + NAD+ + H2O <=> (S)-3-Methyl-2-oxopentanoic acid + Ammonia + NADH + H+ (R02196, EC 1.4.1.9). Catalysed by leucine dehydrogenase: PDM29_01630.
  L-Leucine <=> 4-Methyl-2-oxopentanoate. L-Leucine + H2O + NAD+ <=> 4-Methyl-2-oxopentanoate + Ammonia + NADH + H+ (R01088, EC 1.4.1.9). Catalysed by leucine dehydrogenase: PDM29_01630.
  L-Leucine <=> 4-Methyl-2-oxopentanoate. L-Leucine + 2-Oxoglutarate <=> 4-Methyl-2-oxopentanoate + L-Glutamate (R01090, EC 2.6.1.42). Catalysed by branched-chain amino acid aminotransferase: PDM29_11300.

The pathway described above: Valine, leucine and isoleucine biosynthesis - Stenotrophomonas oahuensis
KEGG pathway sou00290
Class: Metabolism > Amino acid metabolism

## Modules complete in this genome
  Valine/isoleucine biosynthesis, pyruvate => valine / 2-oxobutanoate => isoleucine (M00019)
  Isoleucine biosynthesis, threonine => 2-oxobutanoate => isoleucine (M00570)
  Leucine biosynthesis, 2-oxoisovalerate => 2-oxoisocaproate (M00432)
